Organism: Tarenaya hassleriana
Source: MapMan bin assignment (PLAZA 5.0)

Genes assigned to this bin (4):
THA.LOC104798922, THA.LOC104811561, THA.LOC104821539, THA.LOC104825035

MapMan bin: Protein homeostasis > proteolysis > serine-type peptidase activities > chloroplast Clp-type protease complex > chaperone component ClpC
Identifier: 19.4.2.9.4
Parent bin: Protein homeostasis > proteolysis > serine-type peptidase activities > chloroplast Clp-type protease complex
